A KEGG organism pathway
Organism: Aureimonas sp. SA4125 (Prokaryotes > Bacteria > Alphaproteobacteria > Aureimonas)
Derived from the reference map by orthology, which does not show that the pathway is active here.

## Reactions
- Formamide => Ammonia. Formamide + H2O <=> Formate + Ammonia (R00524, EC 3.5.1.49). Catalysed by formamidase: Sa4125_26720; formamidase: amiF (Sa4125_17340).
- L-Asparagine => L-Aspartate. L-Asparagine + H2O <=> L-Aspartate + Ammonia (R00485, EC 3.5.1.1). Catalysed by L-asparaginase: Sa4125_26890.
- 3-Cyano-L-alanine => gamma-Glutamyl-beta-cyanoalanine. 3-Cyano-L-alanine + L-Glutamate <=> gamma-Glutamyl-beta-cyanoalanine + H2O (R03970, EC 2.3.2.2). Catalysed by gamma-glutamyltranspeptidase / glutathione hydrolase: ggt_1 (Sa4125_06990), ggt_2 (Sa4125_38820).
- 3-Aminopropiononitrile => gamma-Glutamyl-beta-aminopropiononitrile. 3-Aminopropiononitrile + L-Glutamate <=> gamma-Glutamyl-beta-aminopropiononitrile + H2O (R03971, EC 2.3.2.2). Catalysed by gamma-glutamyltranspeptidase / glutathione hydrolase: ggt_1, ggt_2.
- Glycine <=> L-Serine. 5,10-Methylenetetrahydrofolate + Glycine + H2O <=> Tetrahydrofolate + L-Serine (R00945, EC 2.1.2.1). Catalysed by glycine hydroxymethyltransferase: glyA (Sa4125_16000).

Name of this pathway: Cyanoamino acid metabolism - Aureimonas sp. SA4125
KEGG pathway auz00460
Class: Metabolism > Metabolism of other amino acids
